# Menaquinol Biosythesis (SMP0465129)

Organism: Oxalobacter formigenes OXCC13
Category: Metabolite Pathway / Metabolic
Propagated by homology from SMP0001911

## Proteins
Anthranilate synthase component 1; Malate synthase G; Ubiquinone/menaquinone biosynthesis C-methyltransferase UbiE; NADH-quinone oxidoreductase subunit B; Dihydroxy-acid dehydratase

## Genes in the diagram
trpE, ilvB, OFBG_01087, glcB, OFBG_00363, OFBG_00162, OFBG_00361, ubiE, nuoB, ilvD, OFBG_00509

## Compounds and other labels in the diagram
(1R,6R)-6-hydroxy-2-succinylcyclohexa-2,4-diene-1-carboxylate; 1,4-dihydroxy-2-naphthoate; 1,4-dihydroxy-2-naphthoyl-CoA; 2-Demethylmenaquinol 8; 2-Demethylmenaquinone 8; 2-succinyl-5-enolpyruvyl-6-hydroxy-3-cyclohexene-1-carboxylate; 2-succinylbenzoate; 2-Succinylbenzoyl-CoA; Adenosine monophosphate; Adenosine triphosphate; Anthranilate synthase component 1; Carbon dioxide; Chorismate; Coenzyme A; Farnesylfarnesylgeranyl-PP; Hydrogen; Hydrogen Ion; isochorismate; Menaquinol 8; Octaprenyl diphosphate; Oxoglutaric acid; Protein; Pyrophosphate; Pyruvic acid; S-Adenosylhomocysteine; S-Adenosylmethionine; Water

## Summary
Menaquinol biosynthesis starts with chorismate being metabolized into isochorismate through a isochorismate synthase. Isochorismate then interacts with 2-oxoglutare and a hydrogen ion through a 2-succinyl-5-enolpyruvyl-6-hydroxy-3-cyclohexene-1-carboxylate synthase resulting in the release of a carbon dioxide and a 2-succinyl-5-enolpyruvyl-6-hydroxy-3-cyclohexene-1-carboxylate. The latter compound then interacts with (1R,6R)-2-succinyl-6-hydroxy-2,4-cyclohexadiene-1-carboxylate synthase resulting in the release of a pyruvate and a (1R,6R)-6-hydroxy-2-succinylcyclohexa-2,4-diene-1-carboxylate. This compound is the dehydrated through a o-succinylbenzoate synthase resulting in the release of a water molecule and a 2-succinylbenzoate. This compound then interacts with a coenzyme A and an ATP through a o-succinylbenzoate CoA ligase resulting in the release of a diphosphate, a AMP and a succinylbenzoyl-CoA. The latter compound interacts with a hydrogen ion through a 1,4-dihydroxy-2-naphthoyl-CoA synthase resulting in the release of a water molecule or a 1,4-dihydroxy-2-naphthoyl-CoA. This compound then interacts with water through a 1,4-dihydroxy-2-naphthoyl-CoA thioesterase resulting in the release of a coenzyme A, a hydrogen ion and a 1,4-dihydroxy-2-naphthoate. The 1,4-dihydroxy-2-naphthoate can interact with either farnesylfarnesylgeranyl-PP or octaprenyl diphosphate and a hydrogen ion through a 1,4-dihydroxy-2-naphthoate octaprenyltransferase resulting in a release of a carbon dioxide, a pyrophosphate and a demethylmenaquinol-8. This compound then interacts with SAM through a bifunctional 2-octaprenyl-6-methoxy-1,4-benzoquinone methylase and S-adenosylmethionine:2-DMK methyltransferase resulting in a hydrogen ion, a s-adenosyl-L-homocysteine and a menaquinol.